# Pentose phosphate pathway - Peptostreptococcaceae bacterium oral taxon 929
KEGG pathway pbq00030
Organism: Peptostreptococcaceae bacterium oral taxon 929 (Prokaryotes > Bacteria > Clostridia > unclassified Peptostreptococcaceae)
Genes are placed on KEGG's reference pathway by orthology. The organism may not use every step.
Only part of this genome's gene assignments is listed here.
Class: Metabolism > Carbohydrate metabolism

[Pentose phosphate pathway, non-oxidative phase, fructose-6P => ribose-5P (module M00007, complete in this genome)]
(1) D-Fructose 6-phosphate + D-Glyceraldehyde 3-phosphate <=> D-Erythrose 4-phosphate + D-Xylulose 5-phosphate (R01067, EC 2.2.1.1). Catalysed by transketolase: tkt (C3V37_00705).
(2) D-Erythrose 4-phosphate + D-Fructose 6-phosphate <=> Sedoheptulose 7-phosphate + D-Glyceraldehyde 3-phosphate. Sedoheptulose 7-phosphate + D-Glyceraldehyde 3-phosphate <=> D-Erythrose 4-phosphate + D-Fructose 6-phosphate (R08575, EC 2.2.1.2). Catalysed by transaldolase: fsa (C3V37_00130).
(3) Sedoheptulose 7-phosphate + D-Glyceraldehyde 3-phosphate <=> D-Ribose 5-phosphate + D-Xylulose 5-phosphate (R01641, EC 2.2.1.1). Catalysed by transketolase: tkt.
(4) D-Xylulose 5-phosphate <=> D-Ribulose 5-phosphate. D-Ribulose 5-phosphate <=> D-Xylulose 5-phosphate (R01529, EC 5.1.3.1). Catalysed by ribulose-phosphate 3-epimerase: rpe (C3V37_02000).
(5) D-Ribulose 5-phosphate <=> D-Ribose 5-phosphate. D-Ribose 5-phosphate <=> D-Ribulose 5-phosphate (R01056, EC 5.3.1.6). Catalysed by ribose 5-phosphate isomerase B: rpiB (C3V37_03100).

[Pentose phosphate pathway (Pentose phosphate cycle) (module M00004, partly present)]
(1) beta-D-Glucose 6-phosphate => D-Glucono-1,5-lactone 6-phosphate. Reaction R02736 or R10907.
(2) D-Glucono-1,5-lactone 6-phosphate => 6-Phospho-D-gluconate. Reaction R02035.
(3) 6-Phospho-D-gluconate => D-Ribulose 5-phosphate. Reaction R01528 or R10221.
(4) D-Ribulose 5-phosphate <=> D-Xylulose 5-phosphate. Reaction R01529 (rpe), as in step 4 of module M00007.
(5) From the product of step 3: D-Ribulose 5-phosphate <=> D-Ribose 5-phosphate. Reaction R01056 (rpiB), as in step 5 of module M00007.
(6) D-Ribose 5-phosphate + D-Xylulose 5-phosphate <=> Sedoheptulose 7-phosphate + D-Glyceraldehyde 3-phosphate. Reaction R01641 (tkt), as in step 3 of module M00007.
(7) Sedoheptulose 7-phosphate + D-Glyceraldehyde 3-phosphate <=> D-Erythrose 4-phosphate + D-Fructose 6-phosphate. Reaction R08575 (fsa), as in step 2 of module M00007.
(8) D-Erythrose 4-phosphate + D-Xylulose 5-phosphate <=> D-Fructose 6-phosphate + D-Glyceraldehyde 3-phosphate. Reaction R01067 (tkt), as in step 1 of module M00007.
(9) D-Fructose 6-phosphate <=> alpha-D-Glucose 6-phosphate. alpha-D-Glucose 6-phosphate <=> D-Fructose 6-phosphate (R13199, EC 5.3.1.9). Catalysed by glucose-6-phosphate isomerase: C3V37_04615.
(10) alpha-D-Glucose 6-phosphate <=> beta-D-Glucose 6-phosphate (R02739, EC 5.3.1.9). Catalysed by glucose-6-phosphate isomerase: C3V37_04615.

[Further reactions]
* D-Fructose 6-phosphate => D-Fructose 1,6-bisphosphate. ATP + D-Fructose 6-phosphate <=> ADP + D-Fructose 1,6-bisphosphate (R00756, EC 2.7.1.11). Catalysed by 6-phosphofructokinase 1: pfkA (C3V37_00390).
* D-Fructose 1,6-bisphosphate <=> D-Glyceraldehyde 3-phosphate. D-Fructose 1,6-bisphosphate <=> Glycerone phosphate + D-Glyceraldehyde 3-phosphate (R01068, EC 4.1.2.13). Catalysed by fructose-bisphosphate aldolase, class I: C3V37_07195.
* D-Ribose 5-phosphate <=> 5-Phospho-alpha-D-ribose 1-diphosphate. ATP + D-Ribose 5-phosphate <=> AMP + 5-Phospho-alpha-D-ribose 1-diphosphate (R01049, EC 2.7.6.1). Catalysed by ribose-phosphate pyrophosphokinase: C3V37_00520.
* D-Fructose 1,6-bisphosphate => D-Fructose 6-phosphate. D-Fructose 1,6-bisphosphate + H2O <=> D-Fructose 6-phosphate + Orthophosphate (R00762, EC 3.1.3.11). Catalysed by fructose-1,6-bisphosphatase II: glpX (C3V37_00135).
* alpha-D-Glucose 6-phosphate <=> beta-D-Fructose 6-phosphate (R02740, EC 5.3.1.9). Catalysed by glucose-6-phosphate isomerase: C3V37_04615.
* alpha-D-Ribose 1-phosphate <=> D-Ribose 5-phosphate (R01057, EC 5.4.2.2). Catalysed by phosphoglucomutase: C3V37_00260.
* 2-Deoxy-D-ribose 5-phosphate <=> D-Glyceraldehyde 3-phosphate. 2-Deoxy-D-ribose 5-phosphate <=> D-Glyceraldehyde 3-phosphate + Acetaldehyde (R01066, EC 4.1.2.4). Catalysed by deoxyribose-phosphate aldolase: deoC (C3V37_00075).

[Modules complete in this genome]
* PRPP biosynthesis, ribose-5P => PRPP (M00005)
* Pentose phosphate pathway, non-oxidative phase, fructose-6P => ribose-5P (M00007)
